Pathway: Protein export - Stenotrophomonas rhizophila
KEGG pathway srh03060
Organism: Stenotrophomonas rhizophila (Prokaryotes > Bacteria > other Gammaproteobacteria > Stenotrophomonas)
Projected from a reference pathway through KEGG orthologs, so not all of it need apply to this organism.
Class: Genetic Information Processing > Folding, sorting and degradation

[Genes]
BAY15_0946: preprotein translocase subunit SecY [K03076]
BAY15_0913: preprotein translocase subunit SecE [K03073]
BAY15_2578: preprotein translocase subunit SecG [K03075]
BAY15_1669: preprotein translocase subunit SecD [K03072]
BAY15_1670: preprotein translocase subunit SecF [K03074]
BAY15_1668: preprotein translocase subunit YajC [K03210]
BAY15_0113: insertase [K03217]
BAY15_0812: preprotein translocase subunit SecA [K03070; EC 7.4.2.8]
BAY15_0264: preprotein translocase subunit SecB [K03071]
BAY15_1293: signal recognition particle [K03106; EC 3.6.5.4]
BAY15_1609: cell division protein FtsY [K03110]
BAY15_0066: preprotein translocase subunit TatA [K03116]
BAY15_0065: preprotein translocase subunit TatB [K03117]
BAY15_0064: preprotein translocase subunit TatC [K03118]
BAY15_0314: signal peptidase I [K03100; EC 3.4.21.89]
BAY15_2737: signal peptidase [K03100; EC 3.4.21.89]
BAY15_1268: peptidase A8 [K03101; EC 3.4.23.36]
